Gluconeogenesis in Neotabrizicola shimadae

Class: Carbohydrate biosynthesis. Proteins placed by automatic annotation (unreviewed entries).

Member: pyruvate, water dikinase (EC 2.7.9.2). Genes: JO391_15225 (A0A8G0ZUJ8)
  pyruvate + ATP + H2O = phosphoenolpyruvate + AMP + phosphate + 2 H(+) [RHEA:11364]
Member: glucose-6-phosphate isomerase (EC 5.3.1.9). Genes: pgi (JO391_05380, A0A8G1ECS4)
  alpha-D-glucose 6-phosphate = beta-D-fructose 6-phosphate [RHEA:11816]
Member: triose-phosphate isomerase (EC 5.3.1.1). Genes: tpiA (JO391_08490, A0A8G0ZYY1)
  D-glyceraldehyde 3-phosphate = dihydroxyacetone phosphate [RHEA:18585]
Member: phosphoenolpyruvate carboxykinase (ATP) (EC 4.1.1.49). Genes: pckA (JO391_18635, A0A8G1EBR5)
  oxaloacetate + ATP = phosphoenolpyruvate + ADP + CO2 [RHEA:18617]
Member: pyruvate carboxylase (EC 6.4.1.1). Genes: JO391_02300 (A0A8G0ZS24)
  hydrogencarbonate + pyruvate + ATP = oxaloacetate + ADP + phosphate + H(+) [RHEA:20844]
